A KEGG organism pathway
Organism: Enterococcus montenegrensis (Prokaryotes > Bacteria > Bacilli > Enterococcus)
Genes are placed on KEGG's reference pathway by orthology. The organism may not use every step.

## Reactions
- UDP-N-acetyl-alpha-D-glucosamine => UDP-N-acetyl-3-(1-carboxyvinyl)-D-glucosamine. Phosphoenolpyruvate + UDP-N-acetyl-alpha-D-glucosamine <=> UDP-N-acetyl-3-(1-carboxyvinyl)-D-glucosamine + Orthophosphate (R00660, EC 2.5.1.7). Catalysed by UDP-N-acetylglucosamine 1-carboxyvinyltransferase: murA (P3T75_04325), P3T75_09700.
- UDP-N-acetyl-3-(1-carboxyvinyl)-D-glucosamine => UDP-N-acetylmuramate. UDP-N-acetylmuramate + NAD+ <=> UDP-N-acetyl-3-(1-carboxyvinyl)-D-glucosamine + NADH + H+ (R03191, EC 1.3.1.98). Catalysed by UDP-N-acetylmuramate dehydrogenase: murB (P3T75_03460).
- UDP-N-acetylmuramate => UDP-N-acetylmuramoyl-L-alanine. ATP + UDP-N-acetylmuramate + L-Alanine <=> ADP + Orthophosphate + UDP-N-acetylmuramoyl-L-alanine (R03193, EC 6.3.2.8). Catalysed by UDP-N-acetylmuramate--alanine ligase: murC (P3T75_05930).
- UDP-N-acetylmuramoyl-L-alanine => UDP-N-acetylmuramoyl-L-alanyl-D-glutamate. ATP + UDP-N-acetylmuramoyl-L-alanine + D-Glutamate <=> ADP + Orthophosphate + UDP-N-acetylmuramoyl-L-alanyl-D-glutamate (R02783, EC 6.3.2.9). Catalysed by UDP-N-acetylmuramoylalanine--D-glutamate ligase: murD (P3T75_09060).
- UDP-N-acetylmuramoyl-L-alanyl-gamma-D-glutamyl-L-lysine + D-Alanyl-D-alanine => UDPMurNAc(oyl-L-Ala-D-gamma-Glu-L-Lys-D-Ala-D-Ala). ATP + UDP-N-acetylmuramoyl-L-alanyl-gamma-D-glutamyl-L-lysine + D-Alanyl-D-alanine <=> ADP + Orthophosphate + UDPMurNAc(oyl-L-Ala-D-gamma-Glu-L-Lys-D-Ala-D-Ala) (R04573, EC 6.3.2.10). Catalysed by UDP-N-acetylmuramoyl-tripeptide--D-alanyl-D-alanine ligase: P3T75_02165.
- UDPMurNAc(oyl-L-Ala-D-gamma-Glu-L-Lys-D-Ala-D-Ala) + di-trans,poly-cis-Undecaprenyl phosphate => MurAc(oyl-L-Ala-D-gamma-Glu-L-Lys-D-Ala-D-Ala)-diphospho-undecaprenol. UDPMurNAc(oyl-L-Ala-D-gamma-Glu-L-Lys-D-Ala-D-Ala) + di-trans,poly-cis-Undecaprenyl phosphate <=> UMP + MurAc(oyl-L-Ala-D-gamma-Glu-L-Lys-D-Ala-D-Ala)-diphospho-undecaprenol (R05629, EC 2.7.8.13). Catalysed by phospho-N-acetylmuramoyl-pentapeptide-transferase: mraY (P3T75_09065).
- MurAc(oyl-L-Ala-D-gamma-Glu-L-Lys-D-Ala-D-Ala)-diphospho-undecaprenol => Undecaprenyl-diphospho-N-acetylmuramoyl-(N-acetylglucosamine)-L-alanyl-gamma-D-glutamyl-L-lysyl-D-alanyl-D-alanine. MurAc(oyl-L-Ala-D-gamma-Glu-L-Lys-D-Ala-D-Ala)-diphospho-undecaprenol + UDP-N-acetyl-alpha-D-glucosamine <=> Undecaprenyl-diphospho-N-acetylmuramoyl-(N-acetylglucosamine)-L-alanyl-gamma-D-glutamyl-L-lysyl-D-alanyl-D-alanine + UDP (R05662, EC 2.4.1.227). Catalysed by UDP-N-acetylglucosamine--N-acetylmuramyl-(pentapeptide) pyrophosphoryl-undecaprenol N-acetylglucosamine transferase: murG (P3T75_09055).
- Undecaprenyl-diphospho-N-acetylmuramoyl-(N-acetylglucosamine)-L-alanyl-gamma-D-glutamyl-L-lysyl-D-alanyl-D-alanine => Undecaprenyl-diphospho-N-acetylmuramoyl-(N-acetylglucosamine)-L-alanyl-D-isoglutaminyl-L-lysyl-D-alanyl-D-alanine. ATP + Undecaprenyl-diphospho-N-acetylmuramoyl-(N-acetylglucosamine)-L-alanyl-gamma-D-glutamyl-L-lysyl-D-alanyl-D-alanine + Ammonia <=> ADP + Orthophosphate + Undecaprenyl-diphospho-N-acetylmuramoyl-(N-acetylglucosamine)-L-alanyl-D-isoglutaminyl-L-lysyl-D-alanyl-D-alanine (R05030, EC 6.3.5.13). Catalysed by lipid II isoglutaminyl synthase (glutamine-hydrolysing): P3T75_11115; lipid II isoglutaminyl synthase (glutamine-hydrolysing): P3T75_11110.
- UDP-N-acetylmuramoyl-L-alanyl-D-glutamate => UDP-N-acetylmuramoyl-L-alanyl-gamma-D-glutamyl-meso-2,6-diaminopimelate. ATP + UDP-N-acetylmuramoyl-L-alanyl-D-glutamate + meso-2,6-Diaminoheptanedioate <=> ADP + Orthophosphate + UDP-N-acetylmuramoyl-L-alanyl-gamma-D-glutamyl-meso-2,6-diaminopimelate (R02788, EC 6.3.2.13). Catalysed by UDP-N-acetylmuramoyl-L-alanyl-D-glutamate--2,6-diaminopimelate ligase: P3T75_11975.
- UDP-N-acetylmuramoyl-L-alanyl-gamma-D-glutamyl-meso-2,6-diaminopimelate + D-Alanyl-D-alanine => UDP-N-acetylmuramoyl-L-alanyl-D-glutamyl-6-carboxy-L-lysyl-D-alanyl-D-alanine. ATP + UDP-N-acetylmuramoyl-L-alanyl-gamma-D-glutamyl-meso-2,6-diaminopimelate + D-Alanyl-D-alanine <=> ADP + Orthophosphate + UDP-N-acetylmuramoyl-L-alanyl-D-glutamyl-6-carboxy-L-lysyl-D-alanyl-D-alanine (R04617, EC 6.3.2.10). Catalysed by UDP-N-acetylmuramoyl-tripeptide--D-alanyl-D-alanine ligase: P3T75_02165.
- UDP-N-acetylmuramoyl-L-alanyl-D-glutamyl-6-carboxy-L-lysyl-D-alanyl-D-alanine + di-trans,poly-cis-Undecaprenyl phosphate => Undecaprenyl-diphospho-N-acetylmuramoyl-L-alanyl-D-glutamyl-meso-2,6-diaminopimeloyl-D-alanyl-D-alanine. UDP-N-acetylmuramoyl-L-alanyl-D-glutamyl-6-carboxy-L-lysyl-D-alanyl-D-alanine + di-trans,poly-cis-Undecaprenyl phosphate <=> UMP + Undecaprenyl-diphospho-N-acetylmuramoyl-L-alanyl-D-glutamyl-meso-2,6-diaminopimeloyl-D-alanyl-D-alanine (R05630, EC 2.7.8.13). Catalysed by phospho-N-acetylmuramoyl-pentapeptide-transferase: mraY.
- Undecaprenyl-diphospho-N-acetylmuramoyl-L-alanyl-D-glutamyl-meso-2,6-diaminopimeloyl-D-alanyl-D-alanine => Undecaprenyl-diphospho-N-acetylmuramoyl-(N-acetylglucosamine)-L-alanyl-D-glutamyl-meso-2,6-diaminopimeloyl-D-alanyl-D-alanine. Undecaprenyl-diphospho-N-acetylmuramoyl-L-alanyl-D-glutamyl-meso-2,6-diaminopimeloyl-D-alanyl-D-alanine + UDP-N-acetyl-alpha-D-glucosamine <=> Undecaprenyl-diphospho-N-acetylmuramoyl-(N-acetylglucosamine)-L-alanyl-D-glutamyl-meso-2,6-diaminopimeloyl-D-alanyl-D-alanine + UDP (R05032, EC 2.4.1.227). Catalysed by UDP-N-acetylglucosamine--N-acetylmuramyl-(pentapeptide) pyrophosphoryl-undecaprenol N-acetylglucosamine transferase: murG.
- UDP-N-acetyl-3-(1-carboxyvinyl)-D-glucosamine => UDP-N-acetylmuramate. UDP-N-acetylmuramate + NADP+ <=> UDP-N-acetyl-3-(1-carboxyvinyl)-D-glucosamine + NADPH + H+ (R03192, EC 1.3.1.98). Catalysed by UDP-N-acetylmuramate dehydrogenase: murB.
- D-Alanine <=> D-Alanyl-D-alanine. ATP + 2 D-Alanine <=> ADP + Orthophosphate + D-Alanyl-D-alanine (R01150, EC 6.3.2.4). Catalysed by D-alanine-D-alanine ligase: P3T75_02160.
- di-trans,poly-cis-Undecaprenol => di-trans,poly-cis-Undecaprenyl phosphate. ATP + di-trans,poly-cis-Undecaprenol <=> ADP + di-trans,poly-cis-Undecaprenyl phosphate (R05626, EC 2.7.1.66). Catalysed by undecaprenol kinase: P3T75_08625.
- trans,trans-Farnesyl diphosphate => di-trans,poly-cis-Undecaprenyl diphosphate. trans,trans-Farnesyl diphosphate + 8 Isopentenyl diphosphate <=> di-trans,poly-cis-Undecaprenyl diphosphate + 8 Diphosphate (R06447, EC 2.5.1.31). Catalysed by undecaprenyl diphosphate synthase: P3T75_07835.
- di-trans,poly-cis-Undecaprenyl diphosphate => di-trans,poly-cis-Undecaprenyl phosphate. di-trans,poly-cis-Undecaprenyl diphosphate + H2O <=> di-trans,poly-cis-Undecaprenyl phosphate + Orthophosphate (R05627, EC 3.6.1.27). Catalysed by undecaprenyl-diphosphatase: P3T75_07255; undecaprenyl-diphosphatase: P3T75_12040.

## Other genes on the map
- P3T75_06660: PBP1A family penicillin-binding protein [K05366; EC 2.4.99.28, 3.4.16.4]
- P3T75_11915: PBP1A family penicillin-binding protein [K12555; EC 2.4.99.28, 3.4.16.4]
- P3T75_11470: penicillin-binding transpeptidase domain-containing protein [K18149]
- P3T75_08560: serine hydrolase [K07258; EC 3.4.16.4]
- P3T75_05650: M15 family metallopeptidase [K07260; EC 3.4.17.14]
- P3T75_08765: transglycosylase domain-containing protein [K03693]
- P3T75_08305: penicillin-binding transpeptidase domain-containing protein [K00687]
- P3T75_09070: penicillin-binding transpeptidase domain-containing protein [K12556]

## Compounds on the reference map, across all species
UDP-N-acetyl-alpha-D-glucosamine; D-Alanine; trans,trans-Farnesyl diphosphate; UDP-N-acetylmuramoyl-L-alanyl-D-glutamate; D-Alanyl-D-alanine; UDP-N-acetylmuramate; UDP-N-acetylmuramoyl-L-alanine; di-trans,poly-cis-Undecaprenyl diphosphate; UDP-N-acetyl-3-(1-carboxyvinyl)-D-glucosamine; UDPMurNAc(oyl-L-Ala-D-gamma-Glu-L-Lys-D-Ala-D-Ala); MurAc(oyl-L-Ala-D-gamma-Glu-L-Lys-D-Ala-D-Ala)-diphospho-undecaprenol; UDP-N-acetylmuramoyl-L-alanyl-gamma-D-glutamyl-meso-2,6-diaminopimelate; UDP-N-acetylmuramoyl-L-alanyl-D-glutamyl-6-carboxy-L-lysyl-D-alanyl-D-alanine; UDP-N-acetylmuramoyl-L-alanyl-gamma-D-glutamyl-L-lysine; Undecaprenyl-diphospho-N-acetylmuramoyl-(N-acetylglucosamine)-L-alanyl-gamma-D-glutamyl-L-lysyl-D-alanyl-D-alanine; Undecaprenyl-diphospho-N-acetylmuramoyl-(N-acetylglucosamine)-L-alanyl-D-isoglutaminyl-L-lysyl-D-alanyl-D-alanine; Undecaprenyl-diphospho-N-acetylmuramoyl-(N-acetylglucosamine)-L-alanyl-D-isoglutaminyl-L-lysyl-(glycyl)5-D-alanyl-D-alanine; Crosslinked peptidoglycan; Undecaprenyl-diphospho-N-acetylmuramoyl-L-alanyl-D-glutamyl-meso-2,6-diaminopimeloyl-D-alanyl-D-alanine; Undecaprenyl-diphospho-N-acetylmuramoyl-(N-acetylglucosamine)-L-alanyl-D-glutamyl-meso-2,6-diaminopimeloyl-D-alanyl-D-alanine; Undecaprenyl-diphospho-N-acetylmuramoyl-(N-acetylglucosamine)-L-alanyl-D-isoglutaminyl-L-lysyl-(glycyl)-D-alanyl-D-alanine; Undecaprenyl-diphospho-N-acetylmuramoyl-(N-acetylglucosamine)-L-alanyl-D-isoglutaminyl-L-lysyl-(glycyl)3-D-alanyl-D-alanine; Undecaprenyl-diphospho-N-acetylmuramoyl-(N-acetylglucosamine)-L-alanyl-gamma-D-glutamyl-L-lysyl-(L-alanyl-L-alanyl)-D-alanyl-D-alanine; Undecaprenyl-diphospho-N-acetylmuramoyl-(N-acetylglucosamine)-L-alanyl-gamma-D-glutamyl-L-lysyl-(L-alanyl)-D-alanyl-D-alanine; di-trans,poly-cis-Undecaprenyl phosphate; di-trans,poly-cis-Undecaprenol; UDP-N-acetyl-alpha-D-muramoyl-L-alanyl-L-glutamate

This pathway is Peptidoglycan biosynthesis - Enterococcus montenegrensis.
KEGG pathway ems00550
Class: Metabolism > Glycan biosynthesis and metabolism

Peptidoglycan is a macromolecule made of long aminosugar strands cross-linked by short peptides. It forms the cell wall in bacteria surrounding the cytoplasmic membrane. The glycan strands are typically comprised of repeating N-acetylglucosamine (GlcNAc) and N-acetylmuramic acid (MurNAc) disaccharides. Each MurNAc is linked to a peptide of three to five amino acid residues. Disaccharide subunits are first assembled on the cytoplasmic side of the bacterial membrane on a polyisoprenoid anchor (lipid I and II). Polymerization of disaccharide subunits by transglycosylases and cross-linking of glycan strands by transpeptidases occur on the other side of the membrane. Bacterial cell wall biosynthesis inhibitors form a major class of antibiotics.

## Related pathways
- D-Amino acid metabolism; Amino sugar and nucleotide sugar metabolism; Terpenoid backbone biosynthesis
